Organism: Tarenaya hassleriana
Source: MapMan bin assignment (PLAZA 5.0)

Genes assigned to this bin (3):
- THA.LOC104807531
- THA.LOC104811066
- THA.LOC104812978

MapMan bin: Photosynthesis > calvin cycle > ribulose-1,5-bisphosphat carboxylase/oxygenase (RuBisCo) activity > RuBisCo assembly > assembly factor (RbcX)
Identifier: 1.2.1.2.4
Parent bin: Photosynthesis > calvin cycle > ribulose-1,5-bisphosphat carboxylase/oxygenase (RuBisCo) activity > RuBisCo assembly
